Escherichia coli D5

Carbohydrate-active enzymes of this genome, by CAZy family (locus or protein name [GenBank protein]).
Taxonomy ID: 562
Lineage: cellular organisms; Bacteria; Pseudomonadati; Pseudomonadota; Gammaproteobacteria; Enterobacterales; Enterobacteriaceae; Escherichia
Glycoside Hydrolases (GH) in 49 proteins; GlycosylTransferases (GT) in 40 proteins; Carbohydrate Esterases (CE) in 6 proteins; Carbohydrate-Binding Modules (CBM) in 8 proteins

GH1 (4): RG38_10930 [APK22865.1]; RG38_04620 [APK19258.1]; RG38_16370 [APK21412.1]; RG38_11915 [APK22875.1]
GH2 (3): RG38_21755 (LacZ) [APK22401.1]; RG38_12950 (EbgA) [APK20768.1]; RG38_04900 [APK19311.1]
GH3 (2): RG38_07850 [APK19837.1]; RG38_02415 [APK18853.1]
GH4 (3): RG38_18560 [APK21802.1]; RG38_05520 [APK19428.1]; RG38_16160 (fragment) [APK21372.1]
GH8 (1): RG38_15225 [APK21192.1]
GH13 (3): RG38_19205 [APK21923.1]; RG38_15450 (MalS) [APK21234.1]; RG38_06515 [APK19612.1]
GH23 (4): RG38_09890 [APK20221.1]; RG38_02730 (EmtA) [APK18910.1]; RG38_19925 [APK22058.1]; RG38_12265 (MltC) [APK20639.1]
GH23+CBM50+CBM50 (1): RG38_21075 (MltD) [APK22272.1]
GH24 (3): RG38_00880 [APK18568.1]; RG38_10375 [APK20300.1]; RG38_22840 [APK22607.1]
GH25 (1): RG38_07690 [APK19810.1]
GH31 (2): RG38_16005 [APK21343.1]; RG38_17225 [APK21562.1]
GH32 (1): RG38_08920 [APK20043.1]
GH37 (2): RG38_15160 (TreF) [APK21182.1]; RG38_02750 (TreA) [APK18913.1]
GH38 (1): RG38_00140 [APK18434.1]
GH39 (1): RG38_07265 [APK19735.1]
GH63 (1): RG38_12970 [APK20772.1]
GH65 (1): RG38_03630 [APK19078.1]
GH73 (2): RG38_02285 (FlgJ) [APK18827.1]; RG38_15445 [APK21233.1]
GH77 (1): RG38_14615 (MalQ) [APK21078.1]
GH102 (1): RG38_11415 (MltA) [APK20489.1]
GH103 (1): RG38_10855 [APK20383.1]
GH104 (1): RG38_07545 [APK19784.1]
GH186 (2): RG38_02120 (MdoG) [APK18795.1]; RG38_04010 (MdoD) [APK22804.1]
GHnc (3): RG38_11625 (fragment) [APK20527.1]; RG38_24820 [APK23165.1]; RG38_02365 [APK18843.1]
GT1 (1): RG38_25020 [APK23155.1]
GT2 (7): RG38_01985 [APK18771.1]; RG38_15755 [APK21294.1]; RG38_08445 [APK19951.1]; RG38_15720 [APK21287.1]; RG38_21835 [APK22415.1]; RG38_15235 (BcsA) [APK21194.1]; RG38_02125 [APK22790.1]
GT4 (7): RG38_07290 [APK19740.1]; RG38_07275 [APK19737.1]; RG38_07200 [APK19725.1]; RG38_15785 [APK21300.1]; RG38_07285 [APK19739.1]; RG38_07260 [APK19734.1]; RG38_07205 [APK19726.1]
GT4+GT4 (1): RG38_07210 [APK19727.1]
GT5 (1): RG38_14690 (GlgA) [APK21092.1]
GT8 (3): RG38_15760 [APK21295.1]; RG38_15770 [APK21297.1]; RG38_15775 [APK21298.1]
GT9 (3): RG38_15740 [APK21291.1]; RG38_15790 [APK21301.1]; RG38_15745 [APK21292.1]
GT19 (1): RG38_20910 (LpxB) [APK22245.1]
GT20 (1): RG38_06355 [APK19583.1]
GT26 (1): RG38_16770 [APK21483.1]
GT28 (1): RG38_20450 (MurG) [APK22156.1]
GT30 (1): RG38_15795 [APK21302.1]
GT35 (2): RG38_14620 [APK21079.1]; RG38_14685 [APK21091.1]
GT51 (4): RG38_14500 (MrcA) [APK21056.1]; RG38_20755 (MrcB) [APK22214.1]; RG38_09695 [APK20185.1]; RG38_13635 (MtgA) [APK20895.1]
GT56 (1): RG38_16760 [APK21481.1]
GT83 (1): RG38_08460 (ArnT) [APK19954.1]
GT119 (2): RG38_23440 [APK22719.1]; RG38_20445 [APK22155.1]
GT120 (1): RG38_16765 [APK21482.1]
GT121 (1): RG38_15750 [APK21293.1]
CE4+GH153 (1): RG38_01990 (PgaB) [APK18772.1]
CE8 (1): RG38_00360 [APK18470.1]
CE9 (2): RG38_13260 [APK20826.1]; RG38_23635 (NagA) [APK22751.1]
CE11 (1): RG38_20480 (LpxC) [APK22162.1]
CEnc (1): RG38_19440 [APK22924.1]
CBM34+GH13 (1): RG38_22025 [APK22449.1]
CBM48+GH13 (2): RG38_14705 [APK21095.1]; RG38_14700 [APK21094.1]
CBM50 (4): RG38_10690 [APK20353.1]; RG38_11090 (NlpD) [APK20426.1]; RG38_11730 [APK20541.1]; RG38_06160 [APK19546.1]